Organism: Zea mays
Source: MapMan bin assignment (PLAZA 5.0)

Genes assigned to this bin (4):
LOC100382512, LOC100217123, LOC100192699, LOC100279881

MapMan bin: Protein modification > glycosylation > N-linked glycosylation > oligosaccharyl transferase (OST) complex > component STT3
Identifier: 18.1.1.5.7
Parent bin: Protein modification > glycosylation > N-linked glycosylation > oligosaccharyl transferase (OST) complex
